# Viral life cycle - HIV-1 - Citrobacter pasteurii
KEGG pathway cpar03250
Organism: Citrobacter pasteurii (Prokaryotes > Bacteria > Enterobacteria > Citrobacter)
Genes are placed on KEGG's reference pathway by orthology. The organism may not use every step.
Class: Genetic Information Processing > Information processing in viruses

Genes
- CUC49_17425: peptidylprolyl isomerase A [K03767; EC 5.2.1.8]
